A pathway in Canis familiaris.

Interactions:
- AGT is required for SLC6A2 (Expression AGT --+> SLC6A2; 14697674 Angiotensin II increases surface NET expression on brainstem neurons in vitro. 15963952 Depolarization and angiotensin II rapidly increase surface NET expression in primary brainstemcultures [19,20] .; PMID 15963952, 14697674)
- AGT -> Noradrenaline (Mol Synthesis AGT ---> noradrenaline; 14697674 Norepinephrine metabolism in neuronal cultures is increased by angiotensin II.Am.; PMID 14697674)
- SLC6A2 -> Dopamine (Mol Synthesis SLC6A2 ---> dopamine; 15103690 Given the ability of NET to transport DA (Horn, 1973; Raiteri et al., 1977; Gu et al., 1996), one probable mechanism by which NET inhibitors might increase DA levels is by blocking an important clearance mechanism for DA; PMID 15103690)
- SLC6A2 -> Dopamine (Mol Transport SLC6A2 ---> dopamine; 16452680 However, one would expect NE axons to express more plasmalemmal NET to facilitate DA uptake. 15103690 Given the ability of NET to transport DA (Horn, 1973; Raiteri et al., 1977; Gu et al., 1996), one probable mechanism by which NET inhibitors might increase DA levels is by blocking an important clearance mechanism for DA 14566944 One potentialmechanism may rely on the ability of NET to transport DA(Horn, 1973; Raiteri et al., 1977; Gu et al., 1996).; PMID 16452680, 15103690, 14566944)
- SLC6A2 is required for TH (Expression SLC6A2 --+> TH; 16452680 (Tissue: cortex, CellType: neural, CellLineName: NE) If NET and TH localization are linked to activity states, then chronic stress should increase plasmalemmal NET and TH expression, thus altering the dynamics of NE transmission and impacting cognition and affect.; PMID 16452680)
- SLC6A2 -> Noradrenaline (Mol Transport SLC6A2 ---> noradrenaline; 12805287 The norepinephrine transporter (NET) mediates reuptake of norepinephrine released from neurons, and, as such, it is an importantregulator of noradrenergic neurotransmission. 14566944 It will be important in future studies to determine the exactconditions under which cytoplasmic NET is mobilized tothe plasma membrane of PFC NE axons.; PMID 12805287, 14566944)
- TH is required for SLC6A2 (Expression TH --+> SLC6A2,; 16452680 (Tissue: cortex, CellType: neural, CellLineName: NE) If NET and TH localization are linked to activity states, then chronic stress should increase plasmalemmal NET and TH expression, thus altering the dynamics of NE transmission and impacting cognition and affect.; PMID 16452680)
- TH -> Catecholamine (Mol Synthesis TH ---> catecholamines; These observations have always been difficult to understand, given that TH is readily detected in LC cell bodies (Pickel et al., 1975b) and that catecholamine synthesis requires TH.; PMID 16452680)
- TNF is required for FBXO32 (Expression TNF --+> FBXO32; TNFalpha acts via p38 MAPK to stimulate expression of the ubiquitin ligase atrogin1/MAFbx in skeletal muscle.; PMID 16452991)
- TNF -> Serotonin (Mol Transport TNF ---> serotonin; RESULTS Stimulation of 5-HT Uptake in RN46A Cells by IL-1 b and TNFa IL-1 b ex erted a concen trationand tim e-dependen t sti mulation of 5-HT trans port activ ity in cultured RN46A cells (Figure 1a and b).; PMID 16452991)
- TNF is required for MAPK14 (dashed line; Regulation TNF --+> MAPK14; Western blots showed that IL-1 b and TNFa activated p38 MAPK, in an SB203580-sensitive manner.; PMID 16452991)
- MAPK14 -> TNFRSF11B (Expression MAPK14 --+> TNFRSF11B; Inflammatory cytokines activate p38 MAPK to induce osteoprotegerin synthesis by MG-63 cells.; PMID 16452991)
- MAPK14 -> SLC6A4 (dashed line; Regulation MAPK14 ---> SLC6A4; 18317590 Tonic activation p38 MAPK signal ing pathways, without direct phosphorylation of the transporter, controls basal surface SERT expression levels, whereas acute p38 MAPK activation induces trafficking-independent stimulation of SERT transport activity (12, 16).; PMID 18317590)
- MAPK14 is required for SLC6A4 (dashed line; Regulation MAPK14 --+> SLC6A4; 16452991 We have demonstrated that activation of p38 mitogen-activated protein kinase (MAPK) induces a catalytic activation of the serotonin transporter (SERT) arising from a reduction in the SERT K m for 5-hydroxytryptamine (5-HT).; PMID 16452991)
- MAPK14 is required for SLC6A4 (Expression MAPK14 --+> SLC6A4; 15774771 Theseresults suggest that whereas PKC is involved in regulatedexpression of SERT, p38 MAPK may be involved in main-taining normal/basal expression of SERT; PMID 15774771)
- MAPK14 -> SLC6A4
- MAPK14 is required for SLC6A4 (dashed line; MolTransport MAPK14 --+> SLC6A4; 18317590 Tonic activation p38 MAPK signal ing pathways, without direct phosphorylation of the transporter, controls basal surface SERT expression levels, whereas acute p38 MAPK activation induces trafficking-independent stimulation of SERT transport activity (12, 16).; PMID 18317590)
- MAPK14 -> Serotonin (MolTransport MAPK14 ---> serotonin; 15155839 NECA treatments also lead to activation of p38 MAPK, and p38MAPK inhibitors block NECA stimulation of 5-HT uptake. 16055563 Altered PKG p38 MAPK sensitivity of 56Ala is evident in native lymphocytes and may involve altered transporter phosphorylation. ( A ) Lymphocytes were genotyped and cultured as described in Materials and Methods and assessed for 5-HT uptake regulation as described for transfected HeLacells.; PMID 15155839, 16055563)
- MAPK14 -> CDC25C (ProtModification MAPK14 ---> CDC25C; Phosphorylation of Cdc25 and tuberin by p38 MAPK enhances interac-tion of these proteins with 14-3-3 [58,59] .; PMID 15963952)
- MAPK14 -> TSC2 [nucleus] (ProtModification MAPK14 ---> TSC2; Phosphorylation of Cdc25 and tuberin by p38 MAPK enhances interac-tion of these proteins with 14-3-3 [58,59] .; PMID 15963952)
- SLC6A4 -> L-tryptophan (MolTransport SLC6A4 ---> L-tryptophan; Serotonin transporter polymorphism mediates vulnerability to loss of incentivemotivation following acute tryptophan depletion.; PMID 17067279)
- SLC6A4 -> Serotonin (MolSynthesis SLC6A4 ---> serotonin; The active transport of 5-HT byplatelet SERT is thought to be important in maintaining thecirculating concentration of 5-HT below the levels required toactivate vascular smooth cells and platelet 5-HT receptors(Stoltz, 1985; Nemeroff et al., 1998; Musselman et al., 2002).Therefore, the above-mentioned findings suggest that SERTfunction in platelets may be regulated by kinases and phos-phatases linked to endogenous receptors and that this regu-lation may play a role in maintaining blood 5-HT levels.; PMID 15774771)
- SLC6A4 -> Serotonin (Mol Transport SLC6A4 ---> serotonin; 15774771 Early studies using heterologously expressed hSERTin HEK-293 cells showed that -PMA increased SERT phosphorylation with parallel decreases in the V max for uptake of 5-HT and surface SERT density (Qian et al., 1997; Ramamoorthy et al., 1998a). 18445122 In the absence of nNOS, SERT may remain at the cell surface or target the plasma membrane through a constitutive pathway and thus exhibit theobserved elevations in basal 5-HT transport activity.; PMID 15774771, 18445122)
- SLC6A4 -| MAPK14 (dashed line; Regulation SLC6A4 ---| MAPK14; 16803896 Recent reportsalso show that cell surface levels of SERT can be modified byprotein kinase G (PKG) activation and p38 MAPK inactivation(36).; PMID 16803896)
- NECTIN2 -> Dopamine (Mol Transport PVRL2 ---> dopamine; 18614672 C , D , Representative traces illustrating AMPH evoked DA release in hDAT cells (black) is blocked by 10 M MPH ( C )o r1 0 M cocaine ( D ), whereas 10 M AMPH blocks basal DA efflux in hDAT A559V cells (red) with no further reductions evident with addition of MPH or cocaine.; PMID 18614672)
- IL1R1 -| IL1B (Regulation IL1R1 ---| IL1B; IL-1ra (10 ng/ ml) completely blocked IL-1 b but not anisomycin-induced 5-HT uptake in both (a) midbrain and (b) striatum.; PMID 16452991)
- IL1B -> Serotonin (MolTransport IL1B ---> serotonin; 16452991 Stimulation of 5-HT Uptake in Mouse Synaptosomes by IL-1 b and TNFa To assess the relevanc e o f o u r findings with cultured raphe cells for native bra in system s, synapto somes were prepared from midbra in and striatu m o f C57B L/6 mice and treat ed with IL-1 b or TNFa; PMID 16452991)
- IL1B is required for MAPK14 (dashed line; Regulation IL1B --+> MAPK14; Western blots showed that IL-1 b and TNFa activated p38 MAPK, in an SB203580-sensitive manner.; PMID 16452991)
- HRH3 -> Noradrenaline (Mol Transport HRH3 ---> noradrenaline; 12196911 Activation of histamine H3-receptors inhibits carrier-mediated norepinephrine release during protracted myocardial ischemia. 18674600 Hatta E, Yasuda K, Levi R (1997) Activation of histamine H 3 receptors inhibits carrier-mediated norepinephrine release in a human model of protracted myocardial ischemia.; PMID 12196911, 18674600)
- ADORA2A -> Serotonin (Mol Transport ADORA2A ---> serotonin; Mirtazapine is a 2 -receptor antagonist that increases presynaptic release of both serotonin and norepinephrine (de Boer 1996) and is also a 5HT 2 and 5HT 3 antagonist.; PMID 12361670)
- ITGB3 -> Serotonin (Mol Transport ITGB3 ---> serotonin; Remark ably, homozygous disruption of Itgb3 led to an approximately 70% decrease in 5-HT uptake (2-tailed, unpaired Student's t test, P < 0.05, n = 5; Figure 2C).; PMID 18317590)
- SLC5A2 is linked to SLC6A4 (Binding SLC6A4 ---- TGFB1I1; 16803896 Associations of SERT with Hic-5 are evident in brain synaptosomes, suggesting the existence of parallel mechanisms operating to regulate SERT at serotonergic synapses.; PMID 16803896)
- SLC5A2 -| SLC6A4 (dashed line; Regulation TGFB1I1 ---| SLC6A4; 16803896 Hic-5 may compete with otherproteins like MacMARKS that stabilize SERT localization tothe MS leading to SERT inactivation and eventually transporterendocytosis.; PMID 16803896)
- Phorbol ester is required for SLC6A4 (dashed line; Regulation Phorbol ester --+> SLC6A4; External 5HT can suppress phorbol ester-induced SERT phosphorylation and internalization, providinga mechanism to tune SERT capacity to the demands of 5HTrelease (34).; PMID 16803896)
- ACHE is required for SLC5A7 (Expression ACHE --+> SLC5A7; However, AChE / mice did show a dramatic increase in CHT expression.; PMID 14645660)
- SLC5A7 -> Hemicholinium-3 (Mol Transport SLC5A7 ---> Hemicholinium-3; Constitutive leak currents through hCHT depolarize oocytes The selective blocker HC-3 reveals a leak current through hCHT in the absence of choline.; PMID 17005849)
- HEPES -| SLC5A7 (Mol Transport HEPES ---| SLC5A7; Thus, the possibility exists that HEPES could cause pH-dependent inhibition of hCHT current (Ming et al., 2002).; PMID 17005849)
- HEPES -| SLC6A4 (Regulation HEPES ---| SLC6A4; Ming L, Farley RA, Lester HA (2002) Voltage-dependent transient currents of human and rat 5-HT transporters (SERT) are blocked by HEPES and ion channel ligands.; PMID 17005849)
- Citalopram -| SLC6A4 (dashed line; Regulation citalopram ---| SLC6A4; 16803896 The activation and MS localizationof SERT are inhibited by citalopram, leading to an accumulation of SERTs inthe cytoskeletal-associated fractions and concomitant increase in associa-tions with Hic-5 (CS).; PMID 16803896)
- Reserpine is required for TH (dashed line; Regulation reserpine --+> TH; Reserpine selectively increases tyrosine hydroxylase and dopaminebeta-hydroxylase enzyme protein in central noradrenergic neurons.; PMID 14566944)
- Reserpine is required for DBH (dashed line; Regulation reserpine --+> DBH; Reserpine selectively increases tyrosine hydroxylase and dopaminebeta-hydroxylase enzyme protein in central noradrenergic neurons.; PMID 14566944)
- PPP2CB is linked to SLC6A4 (Binding PPP2CB ---- SLC6A4; 18445122 The simplest scenario (Figure 3) consistent with the existing data thus involves SERT/PP2Ac associa-tions that are enriched in plasma membrane domains containing active SERT, whereas less active SERT pools and inactivated (and possibly recycling) SERTs beingrelatively deficient in SERT/PP2Ac complexes. 15728187 We speculate that p38 MAPKmay either augment or stabilize SERT/PP2Ac associations, or,alternatively, p38 MAPK may enhance PP2A activity withinmembrane-resident, transporter-phosphatase complexes.; PMID 18445122, 15728187)
- NOS1 is linked to SLC6A4 (Binding NOS1 ---- SLC6A4; Evidence of a functional nNOS/SERT association is evident in brain, and synaptosomal 5-HT transport assays using nNOS / mice display increased SERT activity and plasma membrane expression.; PMID 18445122)
- TPH2 -> Serotonin (MolSynthesis TPH2 ---> serotonin; Zhang X, Beaulieu JM, Sotnikova TD, Gainetdinov RR, Caron MG (2004) Tryptophan hydroxylase-2 controls brain serotonin synthesis.; PMID 19179283)
- TDO2 is linked to SLC6A4 (Binding SLC6A4 ---- TDO2; 19179283 Traitsinfluenced by interactions of Slc6a4 and Tph2 variants are prov ided in Table S2 (independent Tph2 -associated traits are pre sented in Table S3 ). CONTEXT{11012153}; PMID 19179283)
- UNC13B is linked to SYN1 [golgi apparatus] (Binding SYN1 ---- UNC13B; In particular, Munc13 binds to SYN1A and is responsible for phorbol ester-mediated enhancements in neurotransmission ( Betz et al., 1998 ).; PMID 17188889)
- SYN1 [golgi apparatus] is linked to SLC6A4 (Binding SLC6A4 ---- SYN1; 18445122 Possibly, asSung et al. have proposed for NET, Syn1A associations with SERT dictate whether the transporter contributes to membrane excitability and/or whether the transporterenters a higher capacity 5-HT transport mode (Figure 3).; PMID 18445122)
- SYN1 [golgi apparatus] -> Epinephrine [golgi apparatus] (Mol Transport SYN1 ---> epinephrine; SYN1A influenced NE transport only in the prese nce of Ca 2+ in brain cortical synaptosomes.; PMID 17188889)
- Anisomycin is required for MAPK14 (dashed line; Regulation anisomycin --+> MAPK14; Anisomycin, a protein synthesis inhibitor derived from Streptomyces griseolus , has been shown to trigger p38 MAPK phosphorylation in a variety of cells, including neutro-phils (55), mast cells (37), and myocardial cells (56).; PMID 15728187)
- Anisomycin -> SB 203580 (MolSynthesis anisomycin --+> SB 203580; In the experiments shown, RBL-2H3 cellswere treated with vehicle, NECA, or anisomycin (0.5 and 1.0 M ) for 5 min in KRH assay buffer in the absence/presence of the p38 MAPK inhibitor, SB203580.; PMID 15728187)
- AMPH -| SLC6A3 (Expression AMPH ---| SLC6A3; 17032905 In heterologous expression systems and in ex vivo preparations, AMPH exposure diminishes plasma membrane expression of DAT proteins (Saunders et al., 2000; Gulley et al., 2002; Chi and Reith, 2003).; PMID 17032905)
- AMPH -> Dopamine (MolSynthesis AMPH ---> dopamine; Notably, when examined in rodents, BOLD responses to AMPH are linearly correlated with AMPHinduced changes in extracellular DA levels within thestriatum [54,55].; PMID 17941718)
- AMPH -> Dopamine (17941718 Here we show that pharmacological manipulation of the PI3K signaling pathway caused by hypoinsulinemic conditions or selective pharmacological inhibition/activation of PI3K dramatically regulates the ability of AMPH to evokeDAT-mediated DA release in the striatum, as determined byHSCA. 18614672 C , D , Representative traces illustrating AMPH evoked DA release in hDAT cells (black) is blocked by 10 M MPH ( C )o r1 0 M cocaine ( D ), whereas 10 M AMPH blocks basal DA efflux in hDAT A559V cells (red) with no further reductions evident with addition of MPH or cocaine.; PMID 17941718, 18614672)
- AMPH -> Noradrenaline (Mol Transport AMPH ---> noradrenaline; AMPH induces NE efflux and may also regulate transporter trafficking.; PMID 17032905)
- AMPH -> SYN1 [golgi apparatus] (dashed line; Regulation AMPH ---> SYN1; Here, we demonstrate that AMPH stimulation of CAMKII stabilizes an hNET/SYN1A complex.; PMID 17032905)
- SLC6A3 -> Dopamine (Mol Transport SLC6A3 ---> dopamine; 18614672 Interestingly,a study examining engineered proline-to-alanine substitutions inTM12 of the rat DAT documented an increased V max for DA efflux (Itokawa et al., 2002).; PMID 18614672)
- STX1A [golgi apparatus] is linked to SLC6A1 (Binding SLC6A1 ---- STX1A; 12629174 Moreover, evidence has been gathered thatsyntaxin 1A forms physical complexes with the NET homologuesGAT1 and GLYT1 (Beckman et al., 1998; Geerlings et al., 2000).In particular, the GAT1 GABA transporters interact with syn-taxin 1A in a phorbol ester-sensitive manner, with evidence thatmultiple PKC-linked receptors can trigger GAT1 redistributionand syntaxin 1A/GAT1 complex disassembly.; PMID 12629174)
- STX1A [golgi apparatus] -| SLC6A1 (dashed line; Regulation STX1A ---| SLC6A1; 12629174 Because BoNT/C1 signifi-cantly diminishes GAT1 surface levels, a greater fraction of totalGAT1 proteins may be inhibited constitutively at the plasmamembrane by syntaxin 1A, whereas NET resides mainly intracel-lular, awaiting SNARE-dependent trafficking to the plasmamembrane.; PMID 12629174)
- STX1A [golgi apparatus] -> Noradrenaline (MolTransport STX1A ---> noradrenaline; Results NET-mediated NE transport requires syntaxin 1A To evaluate the syntaxin 1A dependence of NET-mediated NEtransport, we established hNET stably transfected CAD cells(CADhNET) and examined whether antisense oligonucleotide-mediated suppression of syntaxin 1A synthesis would influenceNE transport.; PMID 12629174)
- STX1A [golgi apparatus] -> 4-Aminobutanoic acid (Mol Transport STX1A ---> 4-Aminobutanoic acid; Wang D, Deken SL, Whitworth TL, and Quick MW (2003) Syntaxin 1A inhibits GABA flux, efflux, and exchange mediated by the rat brain GABA transporter GAT1.; PMID 17032905)
- RBL2 [nucleus] -> Serotonin (MolTransport RBL2 ---> serotonin; Results Activation of ARs in RBL-2 H3 Cells Induces an Increase in 5-HT Uptake that Is Enhanced by Sildenafil.; PMID 15155839)
- SCAMP2 is linked to SLC6A4 (Binding SCAMP2 ---- SLC6A4; 18445122 After confirmation of a native SCAMP2/SERT complex in glutathione S-transferase pull-down assays, these inves-tigators documented a decreased V max of 5-HT transport wh en S CA MP 2 an d S E RT we re c oe x p re s se d in t ra n sf e c te d ce ll s .; PMID 18445122)

Genes and proteins (32): TSC2, SCAMP2, RBL2, AMPH, STX1A, SYN1, NECTIN2, TNF, SLC5A7, FBXO32, SLC6A2, ITGB3, CDC25C, NOS1, ACHE, DBH, TDO2, TNFRSF11B, AGT, SLC6A3, TPH2, HRH3, MAPK14, SLC5A2, SLC6A1, IL1R1, UNC13B, ADORA2A, TH, PPP2CB, IL1B, SLC6A4

Metabolites: HEPES, Reserpine, Noradrenaline, Anisomycin, SB 203580, Dopamine, Epinephrine, 4-Aminobutanoic acid, Catecholamine, Serotonin, Hemicholinium-3, Phorbol ester, Citalopram, L-tryptophan

Pathway name: Monoamine transport and regulation
Canis familiaris pathway, WikiPathways WP727
This pathway was inferred from Homo sapiens pathway WP727.gpml (WP727_r142369) with a 100.0% conversion rate.
Classified as: regulatory pathway; monoamine transport pathway

This pathway describes the process in which neurotransmitters (e.g. monoamines) are moved across cell membranes in the nervous system. Proteins on this pathway have targeted assays available via the CPTAC Assay Portal

Diagram labels: Legend; Regulation; Protein modification; Negative transport; Negative expression; Negative regulation; Gene / protein; Small molecule
Notes on components:
- TSC2: tuberous sclerosis 2
- SCAMP2: secretory carrier membrane protein 2
- RBL2: retinoblastoma-like 2 (p130)
- STX1A: syntaxin 1A (brain)
- NECTIN2: poliovirus receptor-related 2 (herpesvirus entry mediator B)
- TNF: tumor necrosis factor
- SLC5A7: solute carrier family 5 (choline transporter), member 7
- FBXO32: F-box protein 32
- SLC6A2: solute carrier family 6 (neurotransmitter transporter, noradrenalin), member 2
- ITGB3: integrin, beta 3 (platelet glycoprotein IIIa, antigen CD61)
- CDC25C: cell division cycle 25 homolog C (S. pombe)
- NOS1: nitric oxide synthase 1 (neuronal)
- ACHE: acetylcholinesterase (Yt blood group)
- DBH: dopamine beta-hydroxylase (dopamine beta-monooxygenase)
- TDO2: tryptophan 2,3-dioxygenase
- TNFRSF11B: tumor necrosis factor receptor superfamily, member 11b (osteoprotegerin)
- AGT: angiotensinogen (serpin peptidase inhibitor, clade A, member 8)
- SLC6A3: solute carrier family 6 (neurotransmitter transporter, dopamine), member 3
- TPH2: tryptophan hydroxylase 2
- HRH3: histamine receptor H3
- MAPK14: mitogen activated protein kinase 14
- SLC5A2: transforming growth factor beta 1 induced transcript 1
- SLC6A1: solute carrier family 6 (neurotransmitter transporter, GABA), member 1
- IL1R1: interleukin 1 receptor, type I
- UNC13B: unc-13 homolog B (C. elegans)
- ADORA2A: adenosine A2a receptor
- TH: tyrosine hydroxylase
- PPP2CB: protein phosphatase 2 (formerly 2A), catalytic subunit, beta isoform
- IL1B: interleukin 1 beta
- SLC6A4: solute carrier family 6 (neurotransmitter transporter, serotonin), member 4
References:
- Carneiro AM et al. (2008) Interactions between integrin alphaIIbbeta3 and the serotonin transporter regulate serotonin transport and platelet aggregation in mice and humans. J Clin Invest. PMID 18317590
- Williams JM et al. (2007) Hypoinsulinemia regulates amphetamine-induced reverse transport of dopamine. PLoS Biol. PMID 17941718
- Liprando LA et al. (2004) Ultrastructural interactions between terminals expressing the norepinephrine transporter and dopamine neurons in the rat and monkey ventral tegmental area. Synapse. PMID 15103690
- Savchenko V et al. (2003) Cell surface trafficking of the antidepressant-sensitive norepinephrine transporter revealed with an ectodomain antibody. Mol Cell Neurosci. PMID 14697674
- Prasad HC et al. (2005) Human serotonin transporter variants display altered sensitivity to protein kinase G and p38 mitogen-activated protein kinase. Proc Natl Acad Sci U S A. PMID 16055563
- Zhu CB et al. (2006) The proinflammatory cytokines interleukin-1beta and tumor necrosis factor-alpha activate serotonin transporters. Neuropsychopharmacology. PMID 16452991
- Volpicelli-Daley LA et al. (2003) Altered striatal function and muscarinic cholinergic receptors in acetylcholinesterase knockout mice. Mol Pharmacol. PMID 14645660
- Miner LH et al. (2003) Ultrastructural localization of the norepinephrine transporter in superficial and deep layers of the rat prelimbic prefrontal cortex and its spatial relationship to probable dopamine terminals. J Comp Neurol. PMID 14566944
- Sung U et al. (2005) Proteomic analysis of human norepinephrine transporter complexes reveals associations with protein phosphatase 2A anchoring subunit and 14-3-3 proteins. Biochem Biophys Res Commun. PMID 15963952
- Sung U et al. (2003) A regulated interaction of syntaxin 1A with the antidepressant-sensitive norepinephrine transporter establishes catecholamine clearance capacity. J Neurosci. PMID 12629174
- Hahn MK et al. (2003) A mutation in the human norepinephrine transporter gene (SLC6A2) associated with orthostatic intolerance disrupts surface expression of mutant and wild-type transporters. J Neurosci. PMID 12805287
- Iwamoto H et al. (2006) Na+, Cl-, and pH dependence of the human choline transporter (hCHT) in Xenopus oocytes: the proton inactivation hypothesis of hCHT in synaptic vesicles. J Neurosci. PMID 17005849
- Carneiro AM et al. (2006) Serotonin-, protein kinase C-, and Hic-5-associated redistribution of the platelet serotonin transporter. J Biol Chem. PMID 16803896
- Hoard JL et al. (2008) Cholinergic neurons of mouse intrinsic cardiac ganglia contain noradrenergic enzymes, norepinephrine transporters, and the neurotrophin receptors tropomyosin-related kinase A and p75. Neuroscience. PMID 18674600
- Dipace C et al. (2007) Amphetamine induces a calcium/calmodulin-dependent protein kinase II-dependent reduction in norepinephrine transporter surface expression linked to changes in syntaxin 1A/transporter complexes. Mol Pharmacol. PMID 17032905
- Mazei-Robison MS et al. (2008) Anomalous dopamine release associated with a human dopamine transporter coding variant. J Neurosci. PMID 18614672
- Sung U et al. (2007) Calcium-dependent interactions of the human norepinephrine transporter with syntaxin 1A. Mol Cell Neurosci. PMID 17188889
- Steiner JA et al. (2008) Going with the flow: trafficking-dependent and -independent regulation of serotonin transport. Traffic. PMID 18445122
- Jayanthi LD et al. (2005) Evidence for biphasic effects of protein kinase C on serotonin transporter function, endocytosis, and phosphorylation. Mol Pharmacol. PMID 15774771
- Tamminga CA et al. . PMID 12361670
- Carneiro AM et al. (2009) Functional coding variation in recombinant inbred mouse lines reveals multiple serotonin transporter-associated phenotypes. Proc Natl Acad Sci U S A. PMID 19179283
- Hahn MK et al. (2002) Monoamine transporter gene structure and polymorphisms in relation to psychiatric and other complex disorders. Pharmacogenomics J. PMID 12196911
- Zhu CB et al. (2005) p38 MAPK activation elevates serotonin transport activity via a trafficking-independent, protein phosphatase 2A-dependent process. J Biol Chem. PMID 15728187
- Miner LH et al. (2006) Chronic stress increases the plasmalemmal distribution of the norepinephrine transporter and the coexpression of tyrosine hydroxylase in norepinephrine axons in the prefrontal cortex. J Neurosci. PMID 16452680
- Hahn MK et al. (2007) The functional impact of SLC6 transporter genetic variation. Annu Rev Pharmacol Toxicol. PMID 17067279
- Zhu CB et al. (2004) Adenosine receptor, protein kinase G, and p38 mitogen-activated protein kinase-dependent up-regulation of serotonin transporters involves both transporter trafficking and activation. Mol Pharmacol. PMID 15155839